Heme A biosynthesis in Sphingomonas palmae

Class: Porphyrin-containing compound metabolism. Proteins placed by automatic annotation (unreviewed entries).

Sub-pathway: heme A from heme O
Step 1 of 1: heme a synthase (EC 1.17.99.9). Genes: ctaA (SAMN05216382_2840, A0A1H7TW75)
  Fe(II)-heme o + 2 A + H2O = Fe(II)-heme a + 2 AH2 [RHEA:63388]
